Organism: Pseudoclostridium thermosuccinogenes DSM 5807, genome GCF_002896855.1 (Clostridia); 2 of 8 orthologous groups of one pathway present.

- dxs, Deoxyxylulose-5-phosphate synthase (COG1154; EC 2.2.1.7): CDO33_RS06855 (WP_192874998.1, 623 aa)
  D-glyceraldehyde 3-phosphate + pyruvate + H(+) = 1-deoxy-D-xylulose 5-phosphate + CO2
- pdxA, 4-hydroxy-L-threonine phosphate dehydrogenase PdxA (COG1995; EC 1.1.1.262): CDO33_RS14975 (WP_170045784.1, 335 aa)
  4-(phosphooxy)-L-threonine + NAD(+) = 3-amino-2-oxopropyl phosphate + CO2 + NADH
Not found in this genome: PdxB (COG1052), pdxJ (COG0854), pdxK (COG2240), pdxH (COG0259), SNZ1 (COG0214), SNZ2 (COG0311)

Pathway or system: Pyridoxal phosphate biosynthesis.
